PK23512.1 targets (part 2 of 3)
Cannabis sativa, PlantRegMap

Method: promoter scan with the factor's binding motif, no further support

Genes with the motif in their promoter, continued:
PK08463.1, PK08470.1, PK08474.1, PK08476.1, PK08488.1_2, PK08497.1, PK08519.1, PK08523.1, PK08523.2, PK08528.1, PK08529.2, PK08529.2_2, PK08538.1, PK08541.1, PK08543.1, PK08554.1, PK08559.2, PK08568.1, PK08570.1, PK08576.2, PK08613.1, PK08620.2_2, PK08629.1_2, PK08635.1_2, PK08635.1_3,
PK08635.1_4, PK08642.1, PK08642.1_2, PK08650.1, PK08654.1_4, PK08656.1, PK08656.1_2, PK08671.1, PK08671.2, PK08681.4, PK08728.1, PK08742.1, PK08750.1, PK08768.1, PK08769.1_2, PK08774.2_2, PK08778.1, PK08801.1_3, PK08805.1, PK08805.1_2, PK08812.1, PK08813.1_2, PK08814.1_2, PK08827.1, PK08830.1,
PK08830.2, PK08855.3_2, PK08862.1_2, PK08862.1_3, PK08889.1_2, PK08889.2_2, PK08897.1, PK08897.1_2, PK08904.1, PK08910.1_2, PK08910.1_3, PK08911.1, PK08911.1_2, PK08911.2, PK08932.1, PK08932.1_2, PK08934.1, PK08935.1_2, PK08935.3, PK08935.3_2, PK08935.4, PK08937.1_2, PK08945.1, PK08950.1_3, PK08950.1_7,
PK08962.1, PK08962.1_2, PK08962.2, PK08962.2_2, PK08974.3, PK08984.1, PK08986.1, PK08992.1, PK08993.3, PK09001.3, PK09001.3_2, PK09004.1, PK09004.2, PK09005.1, PK09005.1_2, PK09006.1, PK09016.1_2, PK09016.1_3, PK09031.2, PK09043.1, PK09043.1_2, PK09051.1_4, PK09067.1, PK09067.1_2, PK09072.1_2,
PK09074.2, PK09075.1, PK09082.1, PK09093.3_2, PK09093.4, PK09099.1, PK09099.1_2, PK09107.1, PK09107.2, PK09114.1, PK09114.1_2, PK09118.1_2, PK09153.1_3, PK09155.1, PK09155.2, PK09170.1, PK09180.1, PK09181.1, PK09189.1, PK09192.1, PK09196.1_2, PK09200.1, PK09209.1, PK09212.1_3, PK09215.1_2,
PK09215.1_3, PK09222.1, PK09224.1, PK09228.2_2, PK09231.1, PK09237.1, PK09238.1, PK09240.1, PK09240.1_4, PK09240.1_7, PK09241.1, PK09244.1, PK09245.1, PK09251.1, PK09251.1_3, PK09264.2, PK09266.1_2, PK09266.1_4, PK09274.1_2, PK09275.1_2, PK09275.2, PK09275.2_2, PK09276.1, PK09276.1_2, PK09289.1,
PK09297.1, PK09297.1_3, PK09305.1_3, PK09310.1, PK09324.1_2, PK09324.1_3, PK09326.2_4, PK09326.3_4, PK09330.1, PK09333.1_2, PK09335.1, PK09335.1_2, PK09335.1_3, PK09335.2_2, PK09349.1, PK09349.1_2, PK09358.1_2, PK09370.1, PK09383.1_2, PK09389.1_2, PK09389.2, PK09393.1, PK09393.1_2, PK09395.1, PK09398.1,
PK09400.1, PK09405.1, PK09405.1_2, PK09405.2, PK09405.2_2, PK09407.3, PK09408.1_2, PK09408.1_3, PK09408.1_4, PK09408.1_5, PK09408.3_2, PK09414.1, PK09418.1, PK09420.1, PK09425.1_2, PK09435.1_5, PK09440.1_2, PK09441.1, PK09441.1_2, PK09442.1_2, PK09446.1_8, PK09454.1, PK09454.1_2, PK09457.2, PK09457.2_2,
PK09458.3, PK09466.1, PK09494.1, PK09494.1_2, PK09502.1_2, PK09511.1, PK09513.1, PK09513.1_2, PK09518.1, PK09530.1, PK09535.1_2, PK09555.1, PK09558.1, PK09564.2, PK09570.1, PK09574.3, PK09585.1, PK09588.1, PK09589.1, PK09589.1_2, PK09590.1, PK09594.1, PK09603.1, PK09603.1_2, PK09603.1_3,
PK09622.1, PK09631.1, PK09634.1, PK09645.1, PK09651.2, PK09654.1_2, PK09654.1_4, PK09655.1_3, PK09664.2, PK09665.1, PK09666.1, PK09672.2, PK09672.4, PK09682.1, PK09684.1, PK09692.2, PK09702.1, PK09705.6_2, PK09707.1, PK09708.1, PK09709.1, PK09721.1, PK09721.1_2, PK09726.1_2, PK09726.1_3,
PK09733.1_2, PK09733.1_3, PK09735.1, PK09744.1_2, PK09744.1_3, PK09744.1_4, PK09745.2, PK09748.1, PK09753.2, PK09773.1_2, PK09774.1, PK09783.1, PK09783.1_4, PK09795.1, PK09795.1_2, PK09805.1, PK09812.2, PK09825.1, PK09826.2, PK09827.1, PK09827.1_2, PK09828.1, PK09829.1, PK09836.1_2, PK09842.1,
PK09842.1_2, PK09845.1_3, PK09845.1_6, PK09845.2_2, PK09845.2_3, PK09848.1, PK09855.2, PK09855.2_2, PK09855.3, PK09855.3_2, PK09855.3_3, PK09859.1, PK09877.1, PK09877.1_2, PK09888.1_2, PK09898.1, PK09898.1_2, PK09901.1, PK09901.1_2, PK09904.1, PK09939.1_5, PK09946.1, PK09946.1_2, PK09948.1, PK09948.3,
PK09952.4, PK09957.1_2, PK09957.2_2, PK09965.1, PK09980.1, PK09991.1, PK09997.2, PK09997.2_2, PK09998.1, PK09998.1_4, PK10001.1, PK10001.1_2, PK10029.1, PK10029.1_2, PK10029.1_3, PK10037.1_2, PK10041.1, PK10052.4_2, PK10056.1, PK10058.1, PK10058.1_2, PK10067.1, PK10068.1, PK10068.2, PK10071.1,
PK10071.1_2, PK10075.2, PK10080.1_4, PK10080.2, PK10080.2_2, PK10080.2_3, PK10080.4_3, PK10092.1, PK10098.1_4, PK10100.2, PK10101.1, PK10106.1_2, PK10122.2_3, PK10122.4_4, PK10130.1, PK10130.1_2, PK10136.1_3, PK10145.2, PK10150.1_4, PK10151.1_2, PK10153.1, PK10156.1_3, PK10165.1, PK10167.1_5, PK10198.4_2,
PK10200.1, PK10213.1, PK10213.1_3, PK10213.2, PK10214.1_2, PK10227.1, PK10237.1, PK10237.1_2, PK10238.1_4, PK10242.2, PK10249.1, PK10253.1, PK10255.4, PK10259.1, PK10273.1, PK10276.1, PK10276.1_2, PK10276.1_3, PK10282.1_2, PK10300.6, PK10300.6_3, PK10301.1, PK10301.1_2, PK10301.1_3, PK10302.1,
PK10309.1_2, PK10312.1, PK10317.1_2, PK10319.1_2, PK10319.1_3, PK10329.1, PK10329.1_2, PK10332.1, PK10341.1_2, PK10359.1, PK10359.1_3, PK10359.1_4, PK10377.2_3, PK10377.2_4, PK10377.3_2, PK10377.3_3, PK10391.1_5, PK10391.2_2, PK10418.2, PK10425.1_2, PK10431.3, PK10432.2_2, PK10433.2, PK10433.2_2, PK10433.5,
PK10433.5_2, PK10433.5_3, PK10448.1, PK10449.1, PK10465.1, PK10465.2, PK10468.1, PK10468.1_2, PK10473.1, PK10473.2, PK10475.1, PK10486.1, PK10486.1_2, PK10490.1_2, PK10490.2_2, PK10505.1_4, PK10525.1, PK10526.2, PK10527.1, PK10527.2, PK10534.1_2, PK10561.1, PK10579.1_2, PK10584.2, PK10598.1,
PK10598.1_2, PK10608.4, PK10612.1_2, PK10612.1_3, PK10617.1, PK10617.1_2, PK10620.2_2, PK10632.1, PK10632.1_2, PK10636.1, PK10636.1_2, PK10657.1, PK10657.1_2, PK10672.1_2, PK10672.2_2, PK10676.2_2, PK10676.2_4, PK10705.1, PK10727.1_5, PK10727.2, PK10746.3, PK10755.1, PK10768.1, PK10784.1, PK10784.2,
PK10798.1, PK10798.1_2, PK10809.1, PK10809.1_2, PK10815.1, PK10821.1, PK10821.1_3, PK10836.14_3, PK10836.8_3, PK10839.2, PK10853.1, PK10853.1_2, PK10855.1_2, PK10855.1_5, PK10857.1_5, PK10865.2, PK10870.1, PK10902.1, PK10903.2, PK10905.1_2, PK10905.1_4, PK10913.1, PK10917.1, PK10941.1_2, PK10941.1_3,
PK10944.2, PK10944.2_2, PK10945.1_2, PK10953.3, PK10953.3_2, PK10953.4, PK10953.4_2, PK10955.1, PK10964.1, PK10977.2, PK10979.1_2, PK10983.21, PK10983.5_21, PK10984.1_2, PK10984.1_3, PK10988.1, PK10992.2_2, PK10992.2_3, PK10997.2, PK10997.3, PK11000.1, PK11000.1_3, PK11003.1, PK11003.1_2, PK11003.1_3,
PK11014.1_2, PK11014.1_3, PK11016.1, PK11016.1_2, PK11018.1_11, PK11018.1_27, PK11018.1_36, PK11018.1_63, PK11018.3, PK11025.1, PK11028.1, PK11032.1, PK11033.1, PK11033.1_2, PK11033.2, PK11033.2_2, PK11043.1, PK11043.2, PK11044.2, PK11047.1, PK11051.1, PK11051.1_2, PK11056.1, PK11056.3, PK11069.1_2,
PK11070.1, PK11070.1_2, PK11070.1_3, PK11070.1_4, PK11070.2_3, PK11070.2_4, PK11075.1, PK11083.1, PK11099.1, PK11100.1_2, PK11100.1_3, PK11100.1_4, PK11107.1, PK11107.1_2, PK11109.1_2, PK11118.1, PK11118.1_2, PK11131.1, PK11132.1, PK11136.1, PK11158.2, PK11158.4, PK11158.4_2, PK11159.1, PK11166.4,
PK11166.5, PK11175.1, PK11176.1_2, PK11176.6, PK11189.1, PK11197.1, PK11197.2, PK11209.1, PK11230.1_2, PK11232.1, PK11232.1_2, PK11240.2, PK11240.4, PK11257.1, PK11260.1_2, PK11261.1_2, PK11261.3, PK11261.3_2, PK11261.3_3, PK11261.6, PK11261.6_2, PK11279.1_3, PK11280.1, PK11280.1_2, PK11283.1,
PK11283.2, PK11288.1, PK11288.1_2, PK11310.2, PK11314.1, PK11317.1, PK11317.2, PK11332.1, PK11332.1_2, PK11334.1, PK11334.1_2, PK11335.1, PK11335.2, PK11339.1, PK11340.1, PK11340.2, PK11345.2, PK11352.1, PK11354.1, PK11366.1, PK11368.1, PK11368.1_2, PK11370.1, PK11371.1, PK11371.1_2,
PK11373.1_2, PK11381.1_5, PK11381.1_6, PK11397.1, PK11399.1_2, PK11405.1, PK11410.2, PK11410.2_2, PK11410.3_2, PK11420.2, PK11420.2_2, PK11420.3, PK11421.1, PK11423.1, PK11423.1_2, PK11423.1_3, PK11444.1_3, PK11444.1_6, PK11444.2_3, PK11446.1_3, PK11452.2, PK11456.1_3, PK11466.1, PK11470.2_2, PK11472.1_4,
PK11472.2_2, PK11472.2_4, PK11483.1_3, PK11492.1, PK11502.3, PK11502.3_2, PK11503.1, PK11504.1, PK11505.1, PK11505.1_2, PK11506.1, PK11513.1_2, PK11524.1_2, PK11524.1_3, PK11524.1_4, PK11524.1_5, PK11526.1_4, PK11529.1, PK11530.1_2, PK11550.1, PK11555.2, PK11565.1_2, PK11565.2, PK11584.1, PK11591.1,
PK11591.1_3, PK11597.1_2, PK11597.1_3, PK11603.1_2, PK11631.1, PK11631.1_2, PK11645.1, PK11645.1_2, PK11649.1, PK11662.1_2, PK11662.1_3, PK11668.1, PK11669.1_2, PK11684.3, PK11704.1, PK11704.1_2, PK11704.1_3, PK11709.1, PK11709.1_2, PK11733.1, PK11733.1_2, PK11733.2, PK11733.2_3, PK11737.1, PK11751.1,
PK11751.1_2, PK11761.1, PK11771.2_3, PK11786.1, PK11794.1, PK11796.1, PK11800.1, PK11810.1, PK11810.2, PK11825.1, PK11825.1_2, PK11829.1_18, PK11829.1_4, PK11831.2, PK11834.1_2, PK11855.1, PK11858.4, PK11871.1, PK11871.1_2, PK11876.2_2, PK11889.1, PK11889.1_2, PK11896.1, PK11897.1, PK11899.1,
PK11903.1, PK11908.3, PK11908.3_2, PK11908.3_3, PK11915.1, PK11916.1, PK11929.2, PK11930.1, PK11930.2, PK11949.3, PK11949.4, PK11949.6, PK11952.1, PK11968.1, PK11975.1, PK11977.3_3, PK11980.1_9, PK11997.1, PK12000.1, PK12000.1_2, PK12001.1_3, PK12007.1_2, PK12007.2_2, PK12009.1_2, PK12020.1_5,
PK12027.2, PK12027.2_2, PK12031.1, PK12035.1, PK12035.3, PK12041.1, PK12051.2, PK12067.1, PK12074.1_2, PK12075.1, PK12090.1, PK12090.1_2, PK12108.1, PK12112.15_2, PK12113.2, PK12113.3, PK12117.1, PK12131.4, PK12131.4_2, PK12131.5_2, PK12131.6, PK12131.6_2, PK12140.1, PK12140.1_3, PK12140.1_4,
PK12143.1, PK12155.1_2, PK12159.1_2, PK12191.1, PK12191.1_2, PK12210.1, PK12210.1_2, PK12210.1_3, PK12212.1_3, PK12231.1, PK12234.1, PK12268.1_2, PK12275.6_3, PK12278.1_2, PK12294.1_2, PK12308.3_2, PK12308.4_3, PK12342.1_2, PK12347.1, PK12347.2, PK12347.2_2, PK12349.1, PK12376.1_2, PK12393.1_2, PK12393.2_2,
PK12394.1, PK12407.1, PK12419.1, PK12427.1_5, PK12427.1_6, PK12437.1_2, PK12444.1, PK12455.1_2, PK12456.1, PK12457.3, PK12463.1, PK12488.1, PK12488.1_2, PK12494.1, PK12494.1_2, PK12508.1, PK12514.1, PK12525.1_2, PK12525.2, PK12525.2_2, PK12525.2_3, PK12530.1, PK12551.1, PK12551.1_2, PK12552.1_2,
PK12554.1, PK12554.2, PK12581.1, PK12588.1, PK12597.1, PK12600.1, PK12601.1, PK12601.1_2, PK12616.1, PK12617.1, PK12625.1, PK12638.1_3, PK12638.2, PK12643.1, PK12646.1, PK12651.1, PK12651.1_3, PK12651.2, PK12651.2_2, PK12653.1, PK12653.1_2, PK12653.1_5, PK12657.1_3, PK12657.2_5, PK12657.3_3,
PK12663.1, PK12663.2, PK12676.1_3, PK12676.2_3, PK12680.1_2, PK12683.1_3, PK12686.1, PK12711.1, PK12718.1, PK12719.1, PK12726.1, PK12727.1_3, PK12728.2, PK12744.1, PK12745.1_2, PK12746.1_2, PK12754.1, PK12769.2_2, PK12775.1_2, PK12775.2_2, PK12784.1, PK12786.1, PK12788.1, PK12818.17_3, PK12827.1_2,
PK12844.1, PK12844.2, PK12848.1, PK12849.1, PK12849.1_2, PK12849.1_3, PK12849.3, PK12850.1_2, PK12854.2, PK12856.1, PK12856.1_2, PK12857.1, PK12868.1, PK12897.1_3, PK12897.2, PK12900.1, PK12900.2, PK12903.1_2, PK12912.4, PK12913.1, PK12927.1_2, PK12954.1_2, PK12956.3, PK12959.1, PK12959.1_2,
PK12961.1, PK12972.1_3, PK12983.1, PK13004.1, PK13004.1_3, PK13019.1, PK13024.1, PK13025.1, PK13041.1_3, PK13062.1, PK13062.1_2, PK13065.1, PK13072.1, PK13075.1, PK13089.1, PK13112.1_3, PK13116.1, PK13116.1_2, PK13116.1_3, PK13119.1, PK13119.1_3, PK13121.1_2, PK13136.18, PK13136.3, PK13136.7,
PK13139.1_4, PK13148.1, PK13165.1_2, PK13165.1_4, PK13165.2, PK13172.1, PK13194.1, PK13201.1, PK13205.1_2, PK13205.1_3, PK13205.1_4, PK13214.1_3, PK13236.1_2, PK13243.1_3, PK13243.1_4, PK13243.1_6, PK13243.1_7, PK13268.1_7, PK13280.14, PK13300.1, PK13303.1, PK13303.2, PK13308.1, PK13313.2, PK13316.1_4,
PK13327.1, PK13329.1, PK13334.1, PK13334.1_2, PK13334.1_3, PK13346.1_3, PK13346.1_4, PK13346.1_6, PK13350.1_10, PK13350.2_4, PK13352.1, PK13362.2, PK13371.1_4, PK13386.1_2, PK13386.1_3, PK13398.1, PK13398.1_3, PK13412.1, PK13431.1, PK13431.1_3, PK13431.2, PK13431.3, PK13443.1_2, PK13445.1, PK13448.1,
PK13448.1_3, PK13455.1_3, PK13469.1, PK13471.1_2, PK13471.1_3, PK13481.1_2, PK13481.1_4, PK13486.1, PK13493.1, PK13501.1, PK13503.1_4, PK13503.1_5, PK13508.1_2, PK13508.1_4, PK13508.1_5, PK13512.1, PK13524.1, PK13527.1_2, PK13531.2, PK13540.3, PK13543.1, PK13543.1_2, PK13545.1, PK13561.1, PK13561.1_3,
PK13561.1_4, PK13564.1_2, PK13582.3, PK13590.1, PK13606.1_2, PK13609.1, PK13616.1, PK13616.1_2, PK13650.2_3, PK13651.1_3, PK13660.1, PK13684.1_2, PK13684.1_3, PK13684.2_2, PK13688.1_2, PK13689.1_2, PK13689.1_4, PK13692.3_8, PK13693.1, PK13696.1_3, PK13698.1, PK13698.1_3, PK13701.1, PK13701.1_2, PK13708.1,
PK13710.1_3, PK13733.1_6, PK13747.2_2, PK13754.1, PK13758.1, PK13758.2, PK13765.1_2, PK13766.1_2, PK13766.3, PK13777.1_3, PK13779.1, PK13781.1, PK13789.1, PK13798.1, PK13799.1_2, PK13799.2, PK13799.2_2, PK13799.2_3, PK13818.2, PK13831.1_2, PK13835.2, PK13844.1_3, PK13856.1, PK13861.1, PK13866.1,
PK13875.2, PK13878.1, PK13881.1, PK13887.1, PK13887.1_2, PK13898.1, PK13900.1_2, PK13904.1_2, PK13906.1, PK13906.1_2, PK13917.1, PK13924.1, PK13924.2, PK13930.1, PK13941.1, PK13943.1, PK13948.2, PK13948.2_2, PK13952.1_7, PK13965.1, PK13965.1_2, PK13968.1, PK13980.2_2, PK13982.1_2, PK13985.1_2,
PK13985.2, PK13985.2_2, PK13985.3, PK13985.3_2, PK13991.1, PK13994.1, PK14000.1, PK14006.1, PK14014.1, PK14023.1, PK14023.1_2, PK14023.2, PK14024.1_2, PK14033.2, PK14045.1_2, PK14047.1, PK14050.2, PK14052.1, PK14053.1, PK14058.3, PK14065.1, PK14072.1, PK14073.1, PK14073.1_2, PK14073.1_4,
PK14084.1, PK14085.1, PK14086.1_2, PK14089.1, PK14089.1_2, PK14089.1_3, PK14101.1, PK14108.1, PK14108.2, PK14112.1, PK14112.1_4, PK14117.1_2, PK14117.1_3, PK14127.1, PK14129.1, PK14147.1, PK14148.1_2, PK14149.1, PK14153.1, PK14168.1, PK14173.2, PK14177.2, PK14177.2_2, PK14193.1_4, PK14202.1,
PK14216.1, PK14216.1_2, PK14227.1_2, PK14233.3, PK14240.1, PK14251.1, PK14256.1, PK14256.1_2, PK14265.1, PK14266.1, PK14275.2, PK14283.1_3, PK14283.1_4, PK14283.1_5, PK14283.2_3, PK14283.2_4, PK14283.2_5, PK14333.1, PK14345.1, PK14346.1, PK14347.1, PK14374.1, PK14379.1, PK14379.1_2, PK14381.1_3,
PK14385.1, PK14393.1_3, PK14393.1_4, PK14393.3_2, PK14396.2, PK14396.2_2, PK14398.2_2, PK14408.1, PK14417.1, PK14424.1, PK14431.1, PK14431.1_2, PK14440.1_4, PK14454.2, PK14462.1, PK14464.1, PK14476.1_2, PK14490.2, PK14495.1, PK14501.1, PK14505.1, PK14507.1, PK14510.1, PK14510.1_2, PK14510.2,
PK14510.2_2, PK14514.1, PK14521.1, PK14521.1_2, PK14528.1_2, PK14528.1_4, PK14531.1, PK14533.1, PK14544.1, PK14567.1, PK14578.2, PK14581.2, PK14581.2_3, PK14590.1, PK14615.1_3, PK14620.1, PK14627.1, PK14633.1, PK14633.1_6, PK14645.3, PK14658.1, PK14658.1_2, PK14662.1, PK14665.7, PK14667.1,
PK14682.2_2, PK14684.4, PK14684.4_2, PK14684.4_3, PK14689.1, PK14689.1_2, PK14695.1, PK14698.1, PK14698.2, PK14700.2_2, PK14700.3, PK14700.4, PK14707.1, PK14708.1_3, PK14710.1, PK14710.2, PK14727.1, PK14729.1, PK14735.1, PK14737.1, PK14739.1_2, PK14748.1_2, PK14748.1_3, PK14748.2_2, PK14748.2_3,
PK14756.2_6, PK14756.4_3, PK14756.4_4, PK14756.5_2, PK14767.1, PK14776.1_2, PK14781.1_4, PK14807.4, PK14823.1, PK14827.1, PK14828.1, PK14840.1, PK14843.1, PK14852.2, PK14887.1, PK14887.1_2, PK14909.1, PK14909.1_2, PK14913.1, PK14916.1_3, PK14922.1, PK14922.1_2, PK14931.1_2, PK14957.2, PK14962.2,
PK14963.1, PK14966.1_2, PK14968.1, PK14968.1_2, PK14968.1_3, PK14968.1_4, PK14973.1, PK14973.1_2, PK14981.2, PK14984.1, PK14986.1, PK14996.1, PK14998.1, PK15005.1, PK15019.1_2, PK15019.1_3, PK15020.1_2, PK15023.1, PK15030.1, PK15055.1, PK15055.1_2, PK15059.1_2, PK15059.1_3, PK15071.1, PK15085.1,
PK15086.1, PK15100.1_3, PK15101.2, PK15117.1, PK15117.1_2, PK15117.2, PK15122.1, PK15122.1_2, PK15146.1, PK15164.1, PK15164.1_2, PK15164.1_3, PK15172.1, PK15185.1_2, PK15188.1, PK15202.1_3, PK15221.1, PK15221.1_2, PK15239.1, PK15248.1, PK15248.1_2, PK15260.1, PK15260.1_2, PK15272.1, PK15272.1_3,
PK15279.2_3, PK15294.1_2, PK15299.1_2, PK15311.1_3, PK15311.2_3, PK15314.1_2, PK15315.1, PK15323.1_4, PK15323.2_5, PK15327.1, PK15329.1_3, PK15337.1, PK15357.1_2, PK15365.1_2, PK15390.1_5, PK15390.1_6, PK15411.1, PK15419.1_2, PK15419.1_3, PK15419.2, PK15419.2_2, PK15434.1_2, PK15434.3, PK15434.3_2, PK15450.1,
PK15455.1, PK15455.1_2, PK15462.4, PK15462.4_2, PK15462.5, PK15462.6, PK15465.1, PK15469.1, PK15472.1, PK15472.1_2, PK15477.1, PK15482.1, PK15483.1_2, PK15486.1, PK15486.1_2, PK15493.1, PK15507.1, PK15521.1, PK15521.1_2, PK15524.1_3, PK15536.1, PK15554.1_2, PK15554.1_3, PK15582.2_3, PK15582.2_4,
PK15592.1_2, PK15592.1_3, PK15594.1, PK15594.1_2, PK15596.1_6, PK15611.1, PK15612.1, PK15621.1, PK15624.1, PK15628.3, PK15632.1_3, PK15635.1, PK15637.2, PK15642.1, PK15647.1_2, PK15652.1, PK15665.1_2, PK15665.2_4, PK15671.2_2, PK15671.2_3, PK15675.1, PK15705.1, PK15715.1, PK15735.2_2, PK15735.2_3,
PK15735.4, PK15739.1, PK15739.1_2, PK15744.1_3, PK15744.1_4, PK15750.1, PK15757.1, PK15757.1_2, PK15764.2, PK15767.1_2, PK15773.1, PK15773.1_2, PK15777.1, PK15786.1, PK15796.1, PK15821.1, PK15831.1_3, PK15831.1_4, PK15831.1_5, PK15831.1_6, PK15838.1_3, PK15838.1_5, PK15840.1, PK15857.1, PK15885.1,
PK15885.1_2, PK15888.1, PK15899.1, PK15903.2_2, PK15912.1, PK15929.1_2, PK15930.1, PK15957.1, PK15957.1_2, PK15962.2, PK15966.1, PK15966.1_2, PK15996.10, PK15999.1, PK16011.1, PK16011.1_2, PK16028.1, PK16028.1_2, PK16028.2, PK16028.2_2, PK16035.1_2, PK16035.2, PK16037.1_2, PK16046.1, PK16050.1_3,
PK16054.1, PK16057.1_2, PK16057.1_4, PK16060.1_2, PK16061.1, PK16061.1_2, PK16072.1_2, PK16073.1_22, PK16086.1_2, PK16093.1_4, PK16106.1, PK16110.1, PK16115.1, PK16115.1_3, PK16116.1_2, PK16150.1, PK16155.1_2, PK16159.1_5, PK16159.2, PK16181.1, PK16191.1, PK16196.1, PK16196.1_2, PK16196.1_4, PK16196.1_5,
PK16202.1, PK16205.1, PK16205.2, PK16213.2, PK16220.1, PK16234.1, PK16239.1_2, PK16239.2, PK16242.1, PK16249.2, PK16249.3, PK16250.1, PK16250.1_2, PK16250.1_3, PK16256.1_2, PK16258.4, PK16258.4_2, PK16264.1_2, PK16296.2_2, PK16299.1_115, PK16299.1_216, PK16299.1_323, PK16299.1_332, PK16299.1_368, PK16299.1_374,
PK16299.1_378, PK16299.1_48, PK16299.1_53, PK16304.1_2, PK16309.1, PK16335.1_2, PK16344.1, PK16344.1_3, PK16360.1_2, PK16360.1_4, PK16360.5, PK16363.1, PK16364.1_2, PK16364.1_3, PK16367.2, PK16380.1_4, PK16382.1, PK16390.1, PK16398.1_2, PK16399.1, PK16399.1_2, PK16403.1_2, PK16403.2, PK16404.1, PK16414.1,
PK16416.2, PK16421.11, PK16421.12_7, PK16421.5_6, PK16423.1_2, PK16423.1_4, PK16425.1, PK16456.2, PK16457.2_7, PK16462.1, PK16462.1_2, PK16462.2, PK16462.2_2, PK16463.1, PK16470.1, PK16478.1, PK16479.1, PK16479.1_2, PK16486.1_6, PK16496.2, PK16497.1, PK16502.1_2, PK16502.1_3, PK16506.1_13, PK16506.1_9,
PK16510.1, PK16510.1_2, PK16511.1, PK16520.1, PK16527.1, PK16531.1_3, PK16551.1, PK16551.1_2, PK16564.2, PK16564.2_2, PK16566.1_3, PK16585.1, PK16585.1_2, PK16588.1, PK16590.1_2, PK16604.1, PK16604.1_2, PK16604.1_3, PK16608.1_2, PK16614.1_3, PK16617.1, PK16625.1_2, PK16631.1_2, PK16639.1_2, PK16639.1_3,
PK16647.1_2, PK16647.1_3, PK16660.1, PK16661.1, PK16673.1, PK16673.1_2, PK16688.1, PK16701.1_5, PK16701.2, PK16701.2_2, PK16702.4_2, PK16720.1, PK16720.1_2, PK16724.1, PK16724.1_3, PK16727.4_3, PK16734.1, PK16739.1, PK16752.1, PK16752.1_2, PK16755.1, PK16761.2_2, PK16761.4, PK16770.1, PK16777.1,
PK16777.1_2, PK16796.2, PK16809.1_4, PK16828.1_2, PK16839.1, PK16851.1, PK16854.3, PK16862.1, PK16866.1_2, PK16886.1_3, PK16887.1, PK16894.1, PK16895.1_2, PK16895.1_5, PK16895.2, PK16897.1_4, PK16897.1_5, PK16897.2, PK16908.1, PK16914.1, PK16914.1_2, PK16922.1_2, PK16922.1_3, PK16926.1_3, PK16933.1,
PK16942.1, PK16953.1_3, PK16955.1, PK16962.1_3, PK16967.1, PK16972.1, PK16992.1, PK17016.1_2, PK17016.1_3, PK17030.1, PK17030.1_2, PK17036.1, PK17038.1, PK17044.1, PK17056.1_2, PK17074.2, PK17074.2_2, PK17088.1, PK17094.1_2, PK17107.1, PK17118.1_2, PK17125.1_2, PK17131.1, PK17145.2, PK17160.1,
PK17160.1_2, PK17175.1, PK17175.1_2, PK17196.1, PK17196.1_2, PK17212.1, PK17217.2, PK17223.2, PK17231.1, PK17237.1, PK17241.1, PK17241.2, PK17248.2, PK17250.1, PK17250.1_3, PK17258.1, PK17266.1, PK17266.2, PK17266.2_2, PK17266.2_3, PK17268.1, PK17277.1, PK17278.1, PK17278.1_2, PK17278.1_3,
PK17286.1, PK17287.1, PK17299.1_2, PK17306.1, PK17308.1_2, PK17316.1, PK17322.1, PK17322.1_2, PK17325.1, PK17339.1, PK17339.1_2, PK17342.1, PK17342.2, PK17346.1_2, PK17347.1, PK17348.1_2, PK17350.1_2, PK17368.2, PK17369.1_16, PK17369.1_19, PK17369.1_2, PK17369.1_33, PK17369.1_35, PK17369.1_36, PK17369.1_58,
PK17369.1_65, PK17369.1_7, PK17369.1_71, PK17369.1_72, PK17369.1_8, PK17369.2_2, PK17369.3, PK17369.3_3, PK17369.9, PK17369.9_10, PK17369.9_11, PK17369.9_12, PK17369.9_13, PK17369.9_14, PK17369.9_17, PK17369.9_18, PK17369.9_19, PK17369.9_2, PK17369.9_3, PK17369.9_4, PK17369.9_5, PK17369.9_6, PK17369.9_7, PK17369.9_8, PK17369.9_9,
PK17376.1, PK17376.1_2, PK17408.1, PK17408.1_2, PK17425.1_2, PK17432.1, PK17439.1, PK17447.1, PK17448.1, PK17468.1, PK17472.1_3, PK17476.1, PK17476.1_2, PK17481.1_2, PK17494.1, PK17494.1_2, PK17499.1, PK17499.1_2, PK17505.1, PK17519.2, PK17519.2_2, PK17519.2_3, PK17525.1, PK17531.2, PK17538.1,
PK17539.3, PK17548.2, PK17549.1, PK17550.1, PK17554.2_4, PK17554.2_5, PK17560.1, PK17560.1_2, PK17560.2_2, PK17560.5, PK17561.1_2, PK17561.2_2, PK17582.1_4, PK17585.1, PK17599.1_2, PK17604.1, PK17604.2, PK17605.1, PK17605.1_2, PK17607.1_2, PK17607.1_3, PK17609.1_2, PK17619.1, PK17619.3, PK17635.1_4,
PK17635.1_5, PK17636.1, PK17640.1, PK17648.1_2, PK17648.1_3, PK17663.1, PK17668.1, PK17668.1_2, PK17678.1, PK17693.1_2, PK17698.1, PK17701.1, PK17720.1, PK17723.1_4, PK17726.1_8, PK17727.1, PK17727.1_2, PK17738.1, PK17738.1_2, PK17738.1_3, PK17751.3, PK17797.1, PK17797.1_2, PK17802.1, PK17807.1
